# apl-1
Organism: Caenorhabditis elegans
Protein name: Amyloid-beta-like protein

Receptors in cell-cell communication lists:
- F14B4.1: listed by Armingol 2022; Wnt signaling; membrane-bound; Amyloid precursor-like protein to Wnt-Receptor; putative based on data
- mua-3 (Transmembrane cell adhesion receptor mua-3): listed by Armingol 2022; Epidermal development; membrane-bound; Amyloid precursor-like protein (link to epidermis and required for molting) to Links epidermis to cuticle; putative based on data